Organism: Eisenbergiella porci. Proteins placed by automatic annotation (unreviewed entries).

Sub-pathway: L-valine from pyruvate
Step 1 of 4: acetolactate synthase (EC 2.2.1.6). Genes: ilvN (FYJ45_04750, A0A6N7VXA0), ilvN (FYJ45_04755, A0A6N7WAZ5), ilvB (FYJ45_02360, A0A6N7WCL8), ilvB (FYJ45_04760, A0A6N7WDW8)
  2 pyruvate + H(+) = (2S)-2-acetolactate + CO2 [RHEA:25249]
Step 2 of 4: ketol-acid reductoisomerase (NADP(+)) (EC 1.1.1.86); ketol-acid reductoisomerase [NAD(P)(+)] (EC 1.1.1.383). Genes: ilvC (FYJ45_04745, A0A6N7WD47)
  (2R)-2,3-dihydroxy-3-methylbutanoate + NADP(+) = (2S)-2-acetolactate + NADPH + H(+) [RHEA:22068]
  (2R,3R)-2,3-dihydroxy-3-methylpentanoate + NADP(+) = (S)-2-ethyl-2-hydroxy-3-oxobutanoate + NADPH + H(+) [RHEA:13493]
Step 3 of 4: dihydroxy-acid dehydratase (EC 4.2.1.9). Genes: ilvD (FYJ45_02365, A0A6N7VW60)
  (2R,3R)-2,3-dihydroxy-3-methylpentanoate = (S)-3-methyl-2-oxopentanoate + H2O [RHEA:27694]
  (2R)-2,3-dihydroxy-3-methylbutanoate = 3-methyl-2-oxobutanoate + H2O [RHEA:24809]
Step 4 of 4: branched-chain-amino-acid transaminase (EC 2.6.1.42). Genes: FYJ45_12765 (A0A6N7WI61)
  L-isoleucine + 2-oxoglutarate = (S)-3-methyl-2-oxopentanoate + L-glutamate [RHEA:24801]
  L-leucine + 2-oxoglutarate = 4-methyl-2-oxopentanoate + L-glutamate [RHEA:18321]
  L-valine + 2-oxoglutarate = 3-methyl-2-oxobutanoate + L-glutamate [RHEA:24813]

Pathway: L-valine biosynthesis (amino-acid biosynthesis) in Eisenbergiella porci.
